One subsystem of Path2Models BMID000000141097, a genome-scale metabolic model of Haloarcula marismortui (strain ATCC 43049 / DSM 3752 / JCM 8966 / VKM B-1809): 1 reaction and 1 gene.
The model assigns no subsystems; reactions are grouped by the KEGG pathway of their KEGG reaction, so a group may be only a fragment of its pathway. Arrows are two-way because the pipeline did not curate directions.

reaction | equation | compartment | EC | gene rule | PMID
12(13)-EpOME hydrolase | H2O + (+)-vernolate ⇌ (9Z)-12,13-dihydroxyoctadeca-9-enoate | intracellular | 3.3.2.- | MetaCyc_GJDH_2967_MONOMER | -

Subsystem: Linoleic acid metabolism